Protein homeostasis > ubiquitin-proteasome system > N-degron pathways > Arg/N-degron pathway > Arg/N-recognin activities > type-I-residues E3 ubiquitin ligase (PRT6)
Cenchrus purpureus, MapMan bin assignment (PLAZA 5.0)

Identifier: 19.2.1.2.2.1
Parent bin: Protein homeostasis > ubiquitin-proteasome system > N-degron pathways > Arg/N-degron pathway > Arg/N-recognin activities

Genes assigned to this bin (4):
- GWHGAORA033500
- GWHGAORA033511
- GWHGAORA041312
- GWHGAORA041332
